Polypeptide chain elongation in Aerococcus tenax

Class: Protein biosynthesis. Proteins placed by automatic annotation (unreviewed entries).

Other members. Genes: efp (F6I34_01265, A0A0X8FET6)
